One subsystem of EMBL GEMs Nocardiopsis ganjiahuensis DSM 45031, a genome-scale metabolic model of Nocardiopsis ganjiahuensis DSM 45031: 4 reactions and 2 genes.
The model file names no subsystems; reactions are grouped by the subsystem or pathway that their identifiers have in BiGG, VMH, KEGG or MetaCyc, so a group may be only a fragment of its pathway.

1. Galactose 1 phosphate uridylyltransferase, EC 2.7.7.64
   Alpha-D-Galactose 1-phosphate + H+ + UTP ⇌ Diphosphate + UDPgalactose  (cytosol)
   Genes: WP_017588188.1

2. Raffinose galactohydrolase, EC 3.2.1.22
   H2O + Raffinose → D-Galactose + Sucrose  (cytosol)
   Genes: WP_017588190.1

3. Beta-glucuronidase (tryptophanyl)
   H2O + Tryptophanyl-beta-D-glucuronide → D-Glucuronate + H+ + L-Tryptophan  (cytosol)

4. Glucuronosyltransferase (tryptophanyl)
   L-Tryptophan + UDP-D-glucuronate ⇌ UDP + Tryptophanyl-beta-D-glucuronide  (cytosol)

Genes: WP_017588188.1, WP_017588190.1

Subsystem: Galactose metabolism